Organism: Peribacillus deserti. Proteins placed by automatic annotation (unreviewed entries).

Other members. Genes: lspA (CUU66_23240, A0A2N5LZK3)

Pathway: lipoprotein biosynthesis (signal peptide cleavage) (protein modification) in Peribacillus deserti.
